Pyridoxine 5'-phosphate biosynthesis in Dokdonella fugitiva

Class: Cofactor biosynthesis. Proteins placed by automatic annotation (unreviewed entries).

Sub-pathway: pyridoxine 5'-phosphate from D-erythrose 4-phosphate
Step 3 of 5: phosphoserine transaminase (EC 2.6.1.52). Genes: serC (FHW12_000478, A0A839EPP5)
  O-phospho-L-serine + 2-oxoglutarate = 3-phosphooxypyruvate + L-glutamate [RHEA:14329]
  4-(phosphooxy)-L-threonine + 2-oxoglutarate = (R)-3-hydroxy-2-oxo-4-phosphooxybutanoate + L-glutamate [RHEA:16573]
Step 3 of 5: phosphoserine transaminase (EC 2.6.1.52). Genes: serC (EV148_10465, A0A4R2I8M4)
  4-(phosphooxy)-L-threonine + 2-oxoglutarate = (R)-3-hydroxy-2-oxo-4-phosphooxybutanoate + L-glutamate [RHEA:16573]
  O-phospho-L-serine + 2-oxoglutarate = 3-phosphooxypyruvate + L-glutamate [RHEA:14329]
Step 4 of 5: 4-hydroxythreonine-4-phosphate dehydrogenase (EC 1.1.1.262). Genes: pdxA (EV148_102459, A0A4V2S2X0), pdxA (FHW12_002460, A0A839F0U9)
  4-(phosphooxy)-L-threonine + NAD(+) = 3-amino-2-oxopropyl phosphate + CO2 + NADH [RHEA:32275]
Step 5 of 5: pyridoxine 5'-phosphate synthase (EC 2.6.99.2). Genes: pdxJ (EV148_101827, A0A4R2IFB1), pdxJ (FHW12_001571, A0A839ESE3)
  3-amino-2-oxopropyl phosphate + 1-deoxy-D-xylulose 5-phosphate = pyridoxine 5'-phosphate + phosphate + 2 H2O + H(+) [RHEA:15265]
